Organism: Symbiodinium microadriaticum. Proteins placed by automatic annotation (unreviewed entries).

Member: 2-(3-amino-3-carboxypropyl)histidine synthase (EC 2.5.1.108). Genes: DPH1 (AK812_SmicGene25855, A0A1Q9DAX9)
  L-histidyl-[translation elongation factor 2] + S-adenosyl-L-methionine = 2-[(3S)-amino-3-carboxypropyl]-L-histidyl-[translation elongation factor 2] + S-methyl-5'-thioadenosine + H(+) [RHEA:36783]
Member: diphthine methyl ester synthase (EC 2.1.1.314). Genes: dph5 (AK812_SmicGene27427, A0A1Q9D719)
  2-[(3S)-amino-3-carboxypropyl]-L-histidyl-[translation elongation factor 2] + 4 S-adenosyl-L-methionine = diphthine methyl ester-[translation elongation factor 2] + 4 S-adenosyl-L-homocysteine + 3 H(+) [RHEA:42652]
Other members. Genes: dph2 (AK812_SmicGene19982, A0A1Q9DR96)

Pathway: peptidyl-diphthamide biosynthesis (protein modification) in Symbiodinium microadriaticum.
